Organism: Chara braunii
Source: MapMan bin assignment (PLAZA 5.0)

Complexes (25):
CBR_g20321, CBR_g20431, CBR_g22935, CBR_g23064, CBR_g24125, CBR_g28087, CBR_g29687, CBR_g30836, CBR_g31196, CBR_g31440, CBR_g34586, CBR_g34724, CBR_g37523, CBR_g39542, CBR_g4120, CBR_g45459, CBR_g45822, CBR_g48845, CBR_g49960, CBR_g50079, CBR_g50624, CBR_g51934, CBR_g58816, CBR_g90925, CBR_g990

Regulation (4):
CBR_g19516, CBR_g39167, CBR_g39678, CBR_g40854

MapMan bin: Vesicle trafficking > post-Golgi trafficking > target membrane fusion
Identifier: 22.3.5
Parent bin: Vesicle trafficking > post-Golgi trafficking
Child terms with annotated genes: Vesicle trafficking > post-Golgi trafficking > target membrane fusion > membrane fusion complexes (25); Vesicle trafficking > post-Golgi trafficking > target membrane fusion > regulation (4)
